Organism: Candidatus Desulfovibrio trichonymphae. Proteins placed by automatic annotation (unreviewed entries).

Sub-pathway: thiamine phosphate from 4-amino-2-methyl-5-diphosphomethylpyrimidine and 4-methyl-5-(2-phosphoethyl)-thiazole
Step 1 of 1: thiamine phosphate synthase (EC 2.5.1.3). Genes: thiE (RSDT_0808, A0A1J1E4D2)
  4-methyl-5-(2-phosphooxyethyl)-thiazole + 4-amino-2-methyl-5-(diphosphooxymethyl)pyrimidine + H(+) = thiamine phosphate + diphosphate [RHEA:22328]
  2-[(2R,5Z)-2-carboxy-4-methylthiazol-5(2H)-ylidene]ethyl phosphate + 4-amino-2-methyl-5-(diphosphooxymethyl)pyrimidine + 2 H(+) = thiamine phosphate + CO2 + diphosphate [RHEA:47844]
  2-(2-carboxy-4-methylthiazol-5-yl)ethyl phosphate + 4-amino-2-methyl-5-(diphosphooxymethyl)pyrimidine + 2 H(+) = thiamine phosphate + CO2 + diphosphate [RHEA:47848]

Sub-pathway: thiamine diphosphate from thiamine phosphate
Step 1 of 1: thiamine-phosphate kinase (EC 2.7.4.16). Genes: thiL (RSDT_1068, A0A1J1DXI0)
  thiamine phosphate + ATP = thiamine diphosphate + ADP [RHEA:15913]

Not placed at a step:
Member: thiazole synthase (EC 2.8.1.10). Genes: thiG (RSDT_1061, A0A1J1DV12)
  [ThiS sulfur-carrier protein]-C-terminal-Gly-aminoethanethioate + 2-iminoacetate + 1-deoxy-D-xylulose 5-phosphate = [ThiS sulfur-carrier protein]-C-terminal Gly-Gly + 2-[(2R,5Z)-2-carboxy-4-methylthiazol-5(2H)-ylidene]ethyl phosphate + 2 H2O + H(+) [RHEA:26297]
Other members. Genes: thiD (RSDT_0443, A0A1J1E260)

Pathway: thiamine diphosphate biosynthesis (cofactor biosynthesis) in Candidatus Desulfovibrio trichonymphae.
